A KEGG organism pathway
Organism: Pyrenophora teres (Eukaryotes > Fungi > Ascomycetes > Dothideomycetes)
The steps and any description are KEGG's general ones. This genome's genes are matched to them by orthology.

## Reaction sequence 1
1. Phosphoenolpyruvate + D-Erythrose 4-phosphate => 2-Dehydro-3-deoxy-D-arabino-heptonate 7-phosphate. Phosphoenolpyruvate + D-Erythrose 4-phosphate + H2O <=> 2-Dehydro-3-deoxy-D-arabino-heptonate 7-phosphate + Orthophosphate (R01826, EC 2.5.1.54). Catalysed by 3-deoxy-7-phosphoheptulonate synthase: PTT_01386, PTT_08612, PTT_11597.
2. 2-Dehydro-3-deoxy-D-arabino-heptonate 7-phosphate => 3-Dehydroquinate. 2-Dehydro-3-deoxy-D-arabino-heptonate 7-phosphate <=> 3-Dehydroquinate + Orthophosphate (R03083, EC 4.2.3.4). Catalysed by 3-dehydroquinate synthase: PTT_06860; pentafunctional AROM polypeptide: PTT_04545.
3. 3-Dehydroquinate <=> 3-Dehydroshikimate. 3-Dehydroquinate <=> 3-Dehydroshikimate + H2O (R03084, EC 4.2.1.10). Catalysed by 3-dehydroquinate dehydratase I: PTT_18361; 3-dehydroquinate dehydratase II: PTT_10793; pentafunctional AROM polypeptide: PTT_04545.
4. 3-Dehydroshikimate <=> Shikimate. Shikimate + NADP+ <=> 3-Dehydroshikimate + NADPH + H+ (R02413, EC 1.1.1.25). Catalysed by pentafunctional AROM polypeptide: PTT_04545.
5. Shikimate => Shikimate 3-phosphate. ATP + Shikimate <=> ADP + Shikimate 3-phosphate (R02412, EC 2.7.1.71). Catalysed by pentafunctional AROM polypeptide: PTT_04545.
6. Shikimate 3-phosphate <=> 5-O-(1-Carboxyvinyl)-3-phosphoshikimate. Phosphoenolpyruvate + Shikimate 3-phosphate <=> Orthophosphate + 5-O-(1-Carboxyvinyl)-3-phosphoshikimate (R03460, EC 2.5.1.19). Catalysed by pentafunctional AROM polypeptide: PTT_04545.
7. 5-O-(1-Carboxyvinyl)-3-phosphoshikimate => Chorismate. 5-O-(1-Carboxyvinyl)-3-phosphoshikimate <=> Chorismate + Orthophosphate (R01714, EC 4.2.3.5). Catalysed by chorismate synthase: PTT_01275.

## Reaction sequence 2
1. Chorismate <=> Prephenate (R01715, EC 5.4.99.5). Catalysed by chorismate mutase: PTT_06968.
2. Prephenate => Phenylpyruvate. Prephenate <=> Phenylpyruvate + H2O + CO2 (R01373, EC 4.2.1.51, 4.2.1.91). Catalysed by cyclohexadienyl dehydratase: PTT_20354; prephenate dehydratase: PTT_16418.
3. Phenylpyruvate <=> L-Phenylalanine. L-Phenylalanine + 2-Oxoglutarate <=> Phenylpyruvate + L-Glutamate (R00694, EC 2.6.1.1, 2.6.1.5, 2.6.1.57, 2.6.1.9). Catalysed by histidinol-phosphate aminotransferase: PTT_08252; aromatic amino acid aminotransferase I / 2-aminoadipate transaminase: PTT_08476; aspartate aminotransferase, cytoplasmic: PTT_08812; aspartate aminotransferase, mitochondrial: PTT_15769.

## Reaction sequence 3
1. Chorismate <=> Prephenate. Reaction R01715 (PTT_06968), as in step 1 of reaction sequence 2.
2. Prephenate <=> 3-(4-Hydroxyphenyl)pyruvate. Prephenate + NADP+ <=> 3-(4-Hydroxyphenyl)pyruvate + CO2 + NADPH + H+ (R01730, EC 1.3.1.13). Catalysed by prephenate dehydrogenase (NADP+): PTT_08159.
3. 3-(4-Hydroxyphenyl)pyruvate <=> L-Tyrosine. L-Tyrosine + 2-Oxoglutarate <=> 3-(4-Hydroxyphenyl)pyruvate + L-Glutamate (R00734, EC 2.6.1.1, 2.6.1.5, 2.6.1.57, 2.6.1.9). Catalysed by histidinol-phosphate aminotransferase: PTT_08252; aromatic amino acid aminotransferase I / 2-aminoadipate transaminase: PTT_08476; aspartate aminotransferase, cytoplasmic: PTT_08812; aspartate aminotransferase, mitochondrial: PTT_15769.

## Reaction sequence 4 (genes listed for only part of it)
1. Chorismate => Anthranilate. Chorismate + Ammonia <=> Anthranilate + Pyruvate + H2O (R00985, EC 4.1.3.27). Catalysed by anthranilate synthase component I: PTT_10709; anthranilate synthase / indole-3-glycerol phosphate synthase / phosphoribosylanthranilate isomerase: PTT_16796. Alternatively: Chorismate + L-Glutamine <=> Anthranilate + Pyruvate + L-Glutamate (R00986, EC 4.1.3.27). Catalysed by anthranilate synthase component I: PTT_10709; anthranilate synthase / indole-3-glycerol phosphate synthase / phosphoribosylanthranilate isomerase: PTT_16796.
2. Anthranilate <=> N-(5-Phospho-D-ribosyl)anthranilate. N-(5-Phospho-D-ribosyl)anthranilate + Diphosphate <=> Anthranilate + 5-Phospho-alpha-D-ribose 1-diphosphate (R01073, EC 2.4.2.18). Catalysed by anthranilate phosphoribosyltransferase: PTT_04824.
3. N-(5-Phospho-D-ribosyl)anthranilate <=> 1-(2-Carboxyphenylamino)-1-deoxy-D-ribulose 5-phosphate (R03509, EC 5.3.1.24). Catalysed by anthranilate synthase / indole-3-glycerol phosphate synthase / phosphoribosylanthranilate isomerase: PTT_16796.
4. 1-(2-Carboxyphenylamino)-1-deoxy-D-ribulose 5-phosphate <=> Indoleglycerol phosphate. 1-(2-Carboxyphenylamino)-1-deoxy-D-ribulose 5-phosphate <=> Indoleglycerol phosphate + CO2 + H2O (R03508, EC 4.1.1.48). Catalysed by anthranilate synthase / indole-3-glycerol phosphate synthase / phosphoribosylanthranilate isomerase: PTT_16796.
5. Indoleglycerol phosphate <=> L-Tryptophan. Reaction R02722. No gene is listed for this step.

## Further reactions
L-Arogenate => L-Phenylalanine. L-Arogenate <=> L-Phenylalanine + H2O + CO2 (R00691, EC 4.2.1.51, 4.2.1.91). Catalysed by cyclohexadienyl dehydratase: PTT_20354; prephenate dehydratase: PTT_16418.
3-Dehydroshikimate => 3,4-Dihydroxybenzoate. 3-Dehydroshikimate <=> 3,4-Dihydroxybenzoate + H2O (R01627, EC 4.2.1.118). Catalysed by 3-dehydroshikimate dehydratase: PTT_10797.
L-Phenylalanine => Phenylpyruvate. L-Phenylalanine + H2O + Oxygen <=> Phenylpyruvate + Ammonia + Hydrogen peroxide (R00689, EC 1.4.3.2). Catalysed by L-amino-acid oxidase: PTT_10997.
L-Tyrosine => 3-(4-Hydroxyphenyl)pyruvate. L-Tyrosine + H2O + Oxygen <=> 3-(4-Hydroxyphenyl)pyruvate + Ammonia + Hydrogen peroxide (R00729, EC 1.4.3.2). Catalysed by L-amino-acid oxidase: PTT_10997.
Quinate <=> 3-Dehydroquinate. Quinate + NAD+ <=> 3-Dehydroquinate + NADH + H+ (R01872, EC 1.1.1.24). Catalysed by quinate dehydrogenase: PTT_10795.

Name of this pathway: Phenylalanine, tyrosine and tryptophan biosynthesis - Pyrenophora teres
KEGG pathway pte00400
Class: Metabolism > Amino acid metabolism

## Modules complete in this genome
Shikimate pathway, phosphoenolpyruvate + erythrose-4P => chorismate (M00022)
Phenylalanine biosynthesis, chorismate => phenylpyruvate => phenylalanine (M00024)
Tyrosine biosynthesis, chorismate => HPP => tyrosine (M00025)
